L-arabinan degradation in Actinosynnema mirum DSM 43827

Class: Glycan metabolism. Proteins placed by automatic annotation (unreviewed entries).

Other members. Genes: Amir_3750 (C6WD14)
